Pathway: Lysine biosynthesis - Peptacetobacter hiranonis
KEGG pathway phx00300
Organism: Peptacetobacter hiranonis (Prokaryotes > Bacteria > Clostridia > Peptacetobacter)
Genes are placed on KEGG's reference pathway by orthology. The organism may not use every step.
Class: Metabolism > Amino acid metabolism

Lysine biosynthesis, DAP dehydrogenase pathway, aspartate => lysine (module M00526, complete in this genome)
Step 1: L-Aspartate => 4-Phospho-L-aspartate. ATP + L-Aspartate <=> ADP + 4-Phospho-L-aspartate (R00480, EC 2.7.2.4). Catalysed by aspartate kinase: lysC_1 (KGNDJEFE_01319), lysC_2 (KGNDJEFE_01477).
Step 2: 4-Phospho-L-aspartate => L-Aspartate 4-semialdehyde. L-Aspartate 4-semialdehyde + Orthophosphate + NADP+ <=> 4-Phospho-L-aspartate + NADPH + H+ (R02291, EC 1.2.1.11). Catalysed by aspartate-semialdehyde dehydrogenase: asd2 (KGNDJEFE_00600).
Step 3: L-Aspartate 4-semialdehyde => (2S,4S)-4-Hydroxy-2,3,4,5-tetrahydrodipicolinate. L-Aspartate 4-semialdehyde + Pyruvate <=> (2S,4S)-4-Hydroxy-2,3,4,5-tetrahydrodipicolinate + H2O (R10147, EC 4.3.3.7). Catalysed by 4-hydroxy-tetrahydrodipicolinate synthase: dapA (KGNDJEFE_00599).
Step 4: (2S,4S)-4-Hydroxy-2,3,4,5-tetrahydrodipicolinate => 2,3,4,5-Tetrahydrodipicolinate. 2,3,4,5-Tetrahydrodipicolinate + NAD+ + H2O <=> (2S,4S)-4-Hydroxy-2,3,4,5-tetrahydrodipicolinate + NADH + H+ (R04198, EC 1.17.1.8). Catalysed by 4-hydroxy-tetrahydrodipicolinate reductase: dapB_1 (KGNDJEFE_00596), dapB_2 (KGNDJEFE_00598). Alternatively: 2,3,4,5-Tetrahydrodipicolinate + NADP+ + H2O <=> (2S,4S)-4-Hydroxy-2,3,4,5-tetrahydrodipicolinate + NADPH + H+ (R04199, EC 1.17.1.8). Catalysed by 4-hydroxy-tetrahydrodipicolinate reductase: dapB_1, dapB_2.
Step 5: 2,3,4,5-Tetrahydrodipicolinate => L-2-Amino-6-oxoheptanedioate. L-2-Amino-6-oxoheptanedioate <=> 2,3,4,5-Tetrahydrodipicolinate + H2O (R04336). Non-enzymatic.
Step 6: L-2-Amino-6-oxoheptanedioate <=> meso-2,6-Diaminoheptanedioate. meso-2,6-Diaminoheptanedioate + NADP+ + H2O <=> L-2-Amino-6-oxoheptanedioate + Ammonia + NADPH + H+ (R02755, EC 1.4.1.16). Catalysed by diaminopimelate dehydrogenase: ddh (KGNDJEFE_01825).
Step 7: meso-2,6-Diaminoheptanedioate => L-Lysine. meso-2,6-Diaminoheptanedioate <=> L-Lysine + CO2 (R00451, EC 4.1.1.20). Catalysed by diaminopimelate decarboxylase: lysA (KGNDJEFE_01318).

Lysine biosynthesis, succinyl-DAP pathway, aspartate => lysine (module M00016, partly present)
Step 1: L-Aspartate => 4-Phospho-L-aspartate. Reaction R00480 (lysC_1, lysC_2), as in step 1 of module M00526.
Step 2: 4-Phospho-L-aspartate => L-Aspartate 4-semialdehyde. Reaction R02291 (asd2), as in step 2 of module M00526.
Step 3: L-Aspartate 4-semialdehyde => (2S,4S)-4-Hydroxy-2,3,4,5-tetrahydrodipicolinate. Reaction R10147 (dapA), as in step 3 of module M00526.
Step 4: (2S,4S)-4-Hydroxy-2,3,4,5-tetrahydrodipicolinate => 2,3,4,5-Tetrahydrodipicolinate. Reaction R04198 (dapB_1, dapB_2), as in step 4 of module M00526. Alternatively: Reaction R04199 (dapB_1, dapB_2), as in step 4 of module M00526.
Step 5: 2,3,4,5-Tetrahydrodipicolinate => N-Succinyl-2-L-amino-6-oxoheptanedioate. Succinyl-CoA + 2,3,4,5-Tetrahydrodipicolinate + H2O <=> CoA + N-Succinyl-2-L-amino-6-oxoheptanedioate (R04365, EC 2.3.1.117). Catalysed by 2,3,4,5-tetrahydropyridine-2,6-dicarboxylate N-succinyltransferase: dapH_1 (KGNDJEFE_00597).
Step 6: N-Succinyl-2-L-amino-6-oxoheptanedioate <=> N-Succinyl-LL-2,6-diaminoheptanedioate. Reaction R04475. No gene is listed for this step.
Step 7: N-Succinyl-LL-2,6-diaminoheptanedioate => LL-2,6-Diaminoheptanedioate. N-Succinyl-LL-2,6-diaminoheptanedioate + H2O <=> Succinate + LL-2,6-Diaminoheptanedioate (R02734, EC 3.5.1.18). Catalysed by succinyl-diaminopimelate desuccinylase: pepV (KGNDJEFE_00653), KGNDJEFE_01063.
Step 8: LL-2,6-Diaminoheptanedioate <=> meso-2,6-Diaminoheptanedioate (R02735, EC 5.1.1.7). Catalysed by diaminopimelate epimerase: dapF (KGNDJEFE_00861).
Step 9: meso-2,6-Diaminoheptanedioate => L-Lysine. Reaction R00451 (lysA), as in step 7 of module M00526.

Further reactions
2-Oxoadipate <=> L-2-Aminoadipate. L-2-Aminoadipate + 2-Oxoglutarate <=> 2-Oxoadipate + L-Glutamate (R01939, EC 2.6.1.39). Catalysed by 2-aminoadipate transaminase: lysN_1 (KGNDJEFE_00200).
N6-Acetyl-LL-2,6-diaminoheptanedioate <=> LL-2,6-Diaminoheptanedioate. N6-Acetyl-LL-2,6-diaminoheptanedioate + H2O <=> Acetate + LL-2,6-Diaminoheptanedioate (R02733, EC 3.5.1.47). Catalysed by N-acetyldiaminopimelate deacetylase: KGNDJEFE_00602.
meso-2,6-Diaminoheptanedioate => UDP-N-acetylmuramoyl-L-alanyl-gamma-D-glutamyl-meso-2,6-diaminopimelate. ATP + UDP-N-acetylmuramoyl-L-alanyl-D-glutamate + meso-2,6-Diaminoheptanedioate <=> ADP + Orthophosphate + UDP-N-acetylmuramoyl-L-alanyl-gamma-D-glutamyl-meso-2,6-diaminopimelate (R02788, EC 6.3.2.13). Catalysed by UDP-N-acetylmuramoyl-L-alanyl-D-glutamate--2,6-diaminopimelate ligase: murE (KGNDJEFE_00799).
UDP-N-acetylmuramoyl-L-alanyl-gamma-D-glutamyl-meso-2,6-diaminopimelate => UDP-N-acetylmuramoyl-L-alanyl-D-glutamyl-6-carboxy-L-lysyl-D-alanyl-D-alanine. ATP + UDP-N-acetylmuramoyl-L-alanyl-gamma-D-glutamyl-meso-2,6-diaminopimelate + D-Alanyl-D-alanine <=> ADP + Orthophosphate + UDP-N-acetylmuramoyl-L-alanyl-D-glutamyl-6-carboxy-L-lysyl-D-alanyl-D-alanine (R04617, EC 6.3.2.10). Catalysed by UDP-N-acetylmuramoyl-tripeptide--D-alanyl-D-alanine ligase: murF (KGNDJEFE_00827).

Modules complete in this genome
Lysine biosynthesis, DAP dehydrogenase pathway, aspartate => lysine (M00526)
